# Glycine, serine and threonine metabolism - Rhizobium croatiense
KEGG pathway rct00260
Organism: Rhizobium croatiense (Prokaryotes > Bacteria > Alphaproteobacteria > Rhizobium)
Projected from a reference pathway through KEGG orthologs, so not all of it need apply to this organism.
Class: Metabolism > Amino acid metabolism

Serine is derived from 3-phospho-D-glycerate, an intermediate of glycolysis, and glycine is derived from serine. Threonine is an essential amino acid, which animals cannot synthesize. In bacteria and plants, threonine is derived from aspartate.

Threonine biosynthesis, aspartate => homoserine => threonine (module M00018, complete in this genome)
1) L-Aspartate => 4-Phospho-L-aspartate. ATP + L-Aspartate <=> ADP + 4-Phospho-L-aspartate (R00480, EC 2.7.2.4). Catalysed by aspartate kinase: PYR68_17665.
2) 4-Phospho-L-aspartate => L-Aspartate 4-semialdehyde. L-Aspartate 4-semialdehyde + Orthophosphate + NADP+ <=> 4-Phospho-L-aspartate + NADPH + H+ (R02291, EC 1.2.1.11). Catalysed by aspartate-semialdehyde dehydrogenase: PYR68_19535.
3) L-Aspartate 4-semialdehyde <=> L-Homoserine. L-Homoserine + NAD+ <=> L-Aspartate 4-semialdehyde + NADH + H+ (R01773, EC 1.1.1.3). Catalysed by homoserine dehydrogenase: PYR68_07760. Alternatively: L-Homoserine + NADP+ <=> L-Aspartate 4-semialdehyde + NADPH + H+ (R01775, EC 1.1.1.3). Catalysed by homoserine dehydrogenase: PYR68_07760.
4) L-Homoserine => O-Phospho-L-homoserine. ATP + L-Homoserine <=> ADP + O-Phospho-L-homoserine (R01771, EC 2.7.1.39). Catalysed by homoserine kinase type II: PYR68_03065.
5) O-Phospho-L-homoserine => L-Threonine. O-Phospho-L-homoserine + H2O <=> L-Threonine + Orthophosphate (R01466, EC 4.2.3.1). Catalysed by threonine synthase: thrC (PYR68_03145).

Serine biosynthesis, glycerate-3P => serine (module M00020, complete in this genome)
1) 3-Phospho-D-glycerate <=> 3-Phosphonooxypyruvate. 3-Phospho-D-glycerate + NAD+ <=> 3-Phosphonooxypyruvate + NADH + H+ (R01513, EC 1.1.1.95). Catalysed by D-3-phosphoglycerate dehydrogenase / 2-oxoglutarate reductase: serA (PYR68_15750).
2) 3-Phosphonooxypyruvate <=> O-Phospho-L-serine. O-Phospho-L-serine + 2-Oxoglutarate <=> 3-Phosphonooxypyruvate + L-Glutamate (R04173, EC 2.6.1.52). Catalysed by phosphoserine aminotransferase: PYR68_15755.
3) O-Phospho-L-serine => L-Serine. O-Phospho-L-serine + H2O <=> L-Serine + Orthophosphate (R00582, EC 3.1.3.3). Catalysed by phosphoserine phosphatase: serB (PYR68_12400).

Betaine biosynthesis, choline => betaine (module M00555, complete in this genome)
1) Choline => Betaine aldehyde. Choline + Acceptor <=> Betaine aldehyde + Reduced acceptor (R01025, EC 1.1.99.1). Catalysed by choline dehydrogenase: betA (PYR68_03965).
2) Betaine aldehyde => Betaine. Betaine aldehyde + NAD+ + H2O <=> Betaine + NADH + 2 H+ (R02565, EC 1.2.1.8). Catalysed by betaine-aldehyde dehydrogenase: betB (PYR68_03970), PYR68_17370. Alternatively: Betaine aldehyde + NADP+ + H2O <=> Betaine + NADPH + 2 H+ (R02566, EC 1.2.1.8). Catalysed by betaine-aldehyde dehydrogenase: betB, PYR68_17370.

Glycine cleavage system (module M00621, complete in this genome)
1) Glycine + Lipoylprotein <=> [Protein]-S8-aminomethyldihydrolipoyllysine + CO2 (R03425, EC 1.4.4.2). Catalysed by glycine cleavage system P protein (glycine dehydrogenase): gcvP (PYR68_09615).
2) [Protein]-S8-aminomethyldihydrolipoyllysine + Tetrahydrofolate <=> Dihydrolipoylprotein + 5,10-Methylenetetrahydrofolate + Ammonia (R04125, EC 2.1.2.10). Catalysed by glycine cleavage system T protein (aminomethyltransferase): gcvT (PYR68_09605).
3) Dihydrolipoylprotein => Lipoylprotein. Dihydrolipoylprotein + NAD+ <=> Lipoylprotein + NADH + H+ (R03815, EC 1.8.1.4). Catalysed by dihydrolipoyl dehydrogenase: lpdA (PYR68_08305), lpdA (PYR68_18395).
4) From the substrate of step 2: Glycine + Tetrahydrofolate => Ammonia + 5,10-Methylenetetrahydrofolate. Glycine + Tetrahydrofolate + NAD+ <=> 5,10-Methylenetetrahydrofolate + Ammonia + CO2 + NADH + H+ (R01221, EC 1.4.1.27). Catalysed by glycine cleavage system P protein (glycine dehydrogenase): gcvP; dihydrolipoyl dehydrogenase: lpdA; glycine cleavage system T protein (aminomethyltransferase): gcvT; glycine cleavage system H protein: gcvH (PYR68_09610).

Betaine degradation, bacteria, betaine => pyruvate (module M00975, partly present)
1) Betaine => N,N-Dimethylglycine. Betaine + NADH + H+ + Oxygen <=> N,N-Dimethylglycine + NAD+ + Formaldehyde + H2O (R13016, EC 1.14.13.251). Catalysed by glycine betaine monooxygenase A: PYR68_02775.
2) N,N-Dimethylglycine => Sarcosine. Reaction R01564 or R01565 or R13028. No gene is listed for this step.
3) Sarcosine => Glycine. Sarcosine + H2O + Oxygen <=> Glycine + Formaldehyde + Hydrogen peroxide (R00610, EC 1.5.3.1). Catalysed by sarcosine oxidase, subunit alpha: PYR68_16570; sarcosine oxidase, subunit beta: PYR68_16580; sarcosine oxidase, subunit delta: PYR68_16575; sarcosine oxidase, subunit gamma: PYR68_16565. Alternatively: Sarcosine + Tetrahydrofolate + Oxygen <=> Glycine + 5,10-Methylenetetrahydrofolate + Hydrogen peroxide (R12967, EC 1.5.3.24). Catalysed by sarcosine oxidase, subunit alpha: PYR68_16570; sarcosine oxidase, subunit beta: PYR68_16580; sarcosine oxidase, subunit delta: PYR68_16575; sarcosine oxidase, subunit gamma: PYR68_16565.
4) Glycine <=> L-Serine. 5,10-Methylenetetrahydrofolate + Glycine + H2O <=> Tetrahydrofolate + L-Serine (R00945, EC 2.1.2.1). Catalysed by glycine hydroxymethyltransferase: PYR68_05850.
5) L-Serine => Pyruvate. L-Serine <=> Pyruvate + Ammonia (R00220, EC 4.3.1.17, 4.3.1.19). Catalysed by L-serine dehydratase: PYR68_09465; threonine dehydratase: ilvA (PYR68_07160), PYR68_08590, PYR68_16180; L-serine/L-threonine ammonia-lyase: PYR68_19490.

Further reactions
N(gamma)-Acetyldiaminobutyrate => Ectoine. N(gamma)-Acetyldiaminobutyrate <=> H2O + Ectoine (R06979, EC 4.2.1.108). Catalysed by L-ectoine synthase: PYR68_02905.
L-Threonine <=> Glycine. L-Threonine <=> Glycine + Acetaldehyde (R00751, EC 4.1.2.48). Catalysed by threonine aldolase: PYR68_16330.
Glycine <=> L-2-Amino-3-oxobutanoic acid. Acetyl-CoA + Glycine <=> CoA + L-2-Amino-3-oxobutanoic acid (R00371, EC 2.3.1.29). Catalysed by glycine C-acetyltransferase: PYR68_13175.
Glycine => 5-Aminolevulinate. Succinyl-CoA + Glycine <=> 5-Aminolevulinate + CoA + CO2 (R00830, EC 2.3.1.37). Catalysed by 5-aminolevulinate synthase: hemA (PYR68_18155).
Glycine <=> L-Allothreonine. L-Allothreonine <=> Glycine + Acetaldehyde (R06171, EC 4.1.2.48). Catalysed by threonine aldolase: PYR68_16330.
L-Threonine => 2-Oxobutanoate. L-Threonine <=> 2-Oxobutanoate + Ammonia (R00996, EC 4.3.1.19). Catalysed by threonine dehydratase: ilvA, PYR68_08590, PYR68_16180; L-serine/L-threonine ammonia-lyase: PYR68_19490.
L-Threonine => L-2-Amino-3-oxobutanoic acid. L-Threonine + NAD+ <=> L-2-Amino-3-oxobutanoic acid + NADH + H+ (R01465, EC 1.1.1.103). Catalysed by threonine 3-dehydrogenase: tdh (PYR68_13170).
L-Serine => Phosphatidylserine. CDP-diacylglycerol + L-Serine <=> CMP + Phosphatidylserine (R01800, EC 2.7.8.8). Catalysed by CDP-diacylglycerol---serine O-phosphatidyltransferase: pssA (PYR68_05355).
L-Serine => L-Tryptophan. L-Serine + Indoleglycerol phosphate <=> L-Tryptophan + D-Glyceraldehyde 3-phosphate + H2O (R02722, EC 4.2.1.20). Catalysed by tryptophan synthase alpha chain: trpA (PYR68_19785); tryptophan synthase beta chain: trpB (PYR68_19780).
D-Glycerate <=> Hydroxypyruvate. D-Glycerate + NAD+ <=> Hydroxypyruvate + NADH + H+ (R01388, EC 1.1.1.81). Catalysed by glyoxylate/hydroxypyruvate reductase: PYR68_20655.
D-Glycerate <=> Hydroxypyruvate. D-Glycerate + NADP+ <=> Hydroxypyruvate + NADPH + H+ (R01392, EC 1.1.1.79, 1.1.1.81). Catalysed by glyoxylate/hydroxypyruvate reductase: PYR68_20655.
D-Glycerate => 2-Phospho-D-glycerate. D-Glycerate + ATP <=> 2-Phospho-D-glycerate + ADP (R08572, EC 2.7.1.165). Catalysed by glycerate 2-kinase: PYR68_07325.
2-Phospho-D-glycerate <=> 3-Phospho-D-glycerate (R01518, EC 5.4.2.11). Catalysed by 2,3-bisphosphoglycerate-dependent phosphoglycerate mutase: PYR68_10090, PYR68_20605.

Modules complete in this genome
Serine biosynthesis, glycerate-3P => serine (M00020)
Threonine biosynthesis, aspartate => homoserine => threonine (M00018)
Betaine biosynthesis, choline => betaine (M00555)
Glycine cleavage system (M00621)
